Organism: Vigna radiata

Inferred computationally, by protein orthology, from the curated rice pathway; names of forms and residue numbers follow that pathway's proteins.

Steps in order:

(1) Mannokinase
Equation: Man + ATP → Man6P + ADP
Takes place in: cytosol
Catalysed by: Homologues of hexokinase 3 (LOC_OS01G71320), mannokinase activity (EC 2.7.1.7)
Where:
  Man = D-mannopyranose
  Man6P = D-mannopyranose 6-phosphate(2-)
  Homologues of hexokinase 3 (LOC_OS01G71320) = any of LOC106755003, LOC106776918
Leads to: step 3, step 2
Leads on, in another pathway, to: mannose-6-phosphate->fructose-6-phosphate

(2) Conversion of F6P to M6P
Equation: Fru(6)P → Man6P
Takes place in: cytosol
Catalysed by: LOC106759217, mannose-6-phosphate isomerase activity (EC 5.3.1.8)
Where:
  Fru(6)P = beta-D-fructofuranose 6-phosphate(2-)
Follows, from another pathway: Conversion of G6P to F6P
Leads to: step 3

(3) Conversion of M6P to M1P
Equation: Man6P → alpha-D-mannose 1-phosphate
Takes place in: cytosol
Catalysed by: LOC106759290, phosphomannomutase activity (EC 5.4.2.8)
Leads on, in another pathway, to: Conversion of M1P to GDP-mannose

Members (4): LOC106755003, LOC106759217, LOC106759290, LOC106776918

These steps make up the pathway: GDP-mannose metabolism
Plant Reactome R-VRA-1119628

Parent pathway: Carbohydrate metabolism